AGORA2 Anaerococcus vaginalis ATCC 51170: Pentose and glucuronate interconversions
Organism: Anaerococcus vaginalis ATCC 51170
6 reactions and 6 genes.

1. L-arabinitol:NADP oxidoreductase (ABTOXy), EC 1.1.1.21
   L-arabinitol + NADP+ ⇌ L-arabinose + H+ + NADPH  (cytosol)
   Genes: g.2788.peg.387
   MetaNetX MNXR757

2. L-arabinose isomerase (ARAI), EC 5.3.1.4
   L-arabinose ⇌ L-Ribulose  (cytosol)
   Genes: g.2788.peg.224
   MetaNetX MNXR5440

3. L-ribulose-5-phosphate 3-epimerase (RB5PE), EC 5.1.3.22, 5.-.-.-
   L-Ribulose 5-phosphate ⇌ L-Xylulose 5-phosphate  (cytosol)
   Genes: 655811.4.1595_38.peg
   MetaNetX MNXR5347

4. L-ribulose-phosphate 4-epimerase (RBP4E), EC 5.1.3.4
   L-Ribulose 5-phosphate ⇌ D-xylulose 5-phosphate(2-)  (cytosol)
   Genes: g.2788.peg.1561
   MetaNetX MNXR4588

5. UDPglucoseNAD+ oxidoreductase (UDPGDr), EC 1.1.1.22
   H2O + 2 NAD+ + UDPglucose ⇌ 3 H+ + 2 NADH + UDP-D-glucuronate  (cytosol)
   Genes: g.2788.peg.1300
   MetaNetX MNXR70030

6. xylose isomerase (XYLI1), EC 5.3.1.5
   aldehydo-D-xylose ⇌ D-xylulose  (cytosol)
   Genes: g.2788.peg.1589
   MetaNetX MNXR93714

Genes: g.2788.peg.387, g.2788.peg.224, 655811.4.1595_38.peg, g.2788.peg.1561, g.2788.peg.1300, g.2788.peg.1589